Gluconeogenesis in Shewanella sediminis HAW-EB3

Class: Carbohydrate biosynthesis. Proteins placed by automatic annotation (unreviewed entries).

Member: pyruvate, water dikinase (EC 2.7.9.2). Genes: Ssed_1871 (A8FUF9)
  pyruvate + ATP + H2O = phosphoenolpyruvate + AMP + phosphate + 2 H(+) [RHEA:11364]
